Ubiquitin mediated proteolysis - Auxenochlorella protothecoides
KEGG pathway apro04120
Organism: Auxenochlorella protothecoides (Eukaryotes > Plants > Green algae > Trebouxiophyceae)
Derived from the reference map by orthology, which does not show that the pathway is active here.
Class: Genetic Information Processing > Folding, sorting and degradation

## Genes
  F751_2642: Ubiquitin-60S ribosomal protein L40-2 [K02927]
  F751_2321: Ubiquitin-40S ribosomal protein S27a-1 [K02977]
  F751_6092: Ubiquitin-activating enzyme E1 2 [K03178; EC 6.2.1.45]
  F751_3840: SUMO-activating enzyme subunit 1B-1 [K10684; EC 6.2.1.45]
  F751_5004: SUMO-activating enzyme subunit 2 [K10685; EC 6.2.1.45]
  F751_5208: NEDD8-activating enzyme E1 catalytic subunit [K10686; EC 6.2.1.64]
  F751_6840: Ubiquitin-conjugating enzyme E2 2 [K10573; EC 2.3.2.23]
  F751_5324: Ubiquitin-conjugating enzyme E2 C [K06688; EC 2.3.2.23]
  F751_1431: Ubiquitin-conjugating enzyme E2 28 [K06689; EC 2.3.2.23]
  F751_0271: Ubiquitin-conjugating enzyme E2 14 [K10575; EC 2.3.2.23]
  F751_1254: Ubiquitin-conjugating enzyme E2 5 [K10576; EC 2.3.2.23]
  F751_0864: SUMO-conjugating enzyme SCE1 [K10577]
  F751_2334: Ubiquitin-conjugating enzyme E2 32 [K10578; EC 2.3.2.23]
  F751_3882: putative ubiquitin-conjugating enzyme E2 33 [K04554; EC 2.3.2.23]
  F751_6769: NEDD8-conjugating enzyme Ubc12 [K10579; EC 2.3.2.34]
  F751_2372: Ubiquitin-conjugating enzyme E2 36 [K10580; EC 2.3.2.23]
  F751_4839: Ubiquitin-conjugating enzyme E2 S [K10583; EC 2.3.2.23]
  F751_3522: putative ubiquitin-conjugating enzyme E2 18 [K10688; EC 2.3.2.23, 2.3.2.25]
  F751_3174: putative ubiquitin conjugation factor E4 [K10597; EC 2.3.2.27]
  F751_5697: Peptidyl-prolyl cis-trans isomerase-like 2 [K10598; EC 5.2.1.8]
  F751_6782: U-box domain-containing protein 72 [K10599; EC 2.3.2.27]
  F751_2057: E3 ubiquitin-protein ligase COP1 [K10143; EC 2.3.2.27]
  F751_5421: RING finger and CHY zinc finger domain-containing protein 1 [K10144; EC 2.3.2.27]
  F751_3543: E3 ubiquitin-protein ligase synoviolin [K10601; EC 2.3.2.27]
  F751_6626: E3 ubiquitin-protein ligase RBX1 [K03868; EC 2.3.2.32]
  F751_6385: Cullin-1 [K03347]
  F751_1753: Transcription elongation factor B polypeptide 1 [K03872]
  F751_1050: Transcription elongation factor B polypeptide 2 [K03873]
  F751_5453: Cullin-3B [K03869]
  F751_2615: Cullin-4 [K10609]
  F751_3719: DNA damage-binding protein 1a [K10610]
  F751_3019: Protein DAMAGED DNA-BINDING 2 [K10140]
  F751_5996: DNA excision repair protein ERCC-8 [K10570]
  F751_2520: Anaphase-promoting complex subunit 11 [K03358]
  F751_6310: Anaphase-promoting complex subunit 2 [K03349]
  F751_5700: Cell division cycle protein 20-like protein [K03363]
  F751_3581: Protein FIZZY-RELATED 2 [K03364]
  F751_2579: Anaphase-promoting complex subunit 1 [K03348]
  F751_3839: Cell division cycle protein 27-like protein [K03350]
  F751_3344: Anaphase-promoting complex subunit 4 [K03351]
  F751_2681: Anaphase-promoting complex subunit 6 [K03353]
  F751_0047: Anaphase-promoting complex subunit 8 [K03355]
  F751_0841: hypothetical protein [K12456]
